N-acetylmuramate degradation in Pediococcus stilesii

Class: Amino-sugar metabolism. Proteins placed by automatic annotation (unreviewed entries).

Member: N-acetylmuramic acid 6-phosphate etherase (EC 4.2.1.126). Genes: murQ (IV81_GL000889, A0A0R2L189)
  N-acetyl-D-muramate 6-phosphate + H2O = N-acetyl-D-glucosamine 6-phosphate + (R)-lactate [RHEA:26410]
